Peptidoglycan biosynthesis - Staphylococcus piscifermentans
KEGG pathway spic00550
Organism: Staphylococcus piscifermentans (Prokaryotes > Bacteria > Bacilli > Staphylococcus)
Derived from the reference map by orthology, which does not show that the pathway is active here.
Only part of this genome's gene assignments is listed here.
Class: Metabolism > Glycan biosynthesis and metabolism

Peptidoglycan is a macromolecule made of long aminosugar strands cross-linked by short peptides. It forms the cell wall in bacteria surrounding the cytoplasmic membrane. The glycan strands are typically comprised of repeating N-acetylglucosamine (GlcNAc) and N-acetylmuramic acid (MurNAc) disaccharides. Each MurNAc is linked to a peptide of three to five amino acid residues. Disaccharide subunits are first assembled on the cytoplasmic side of the bacterial membrane on a polyisoprenoid anchor (lipid I and II). Polymerization of disaccharide subunits by transglycosylases and cross-linking of glycan strands by transpeptidases occur on the other side of the membrane. Bacterial cell wall biosynthesis inhibitors form a major class of antibiotics.

## Reactions
- UDP-N-acetyl-alpha-D-glucosamine => UDP-N-acetyl-3-(1-carboxyvinyl)-D-glucosamine. Phosphoenolpyruvate + UDP-N-acetyl-alpha-D-glucosamine <=> UDP-N-acetyl-3-(1-carboxyvinyl)-D-glucosamine + Orthophosphate (R00660, EC 2.5.1.7). Catalysed by UDP-N-acetylglucosamine 1-carboxyvinyltransferase: murA2 (SAMEA4384060_0911).
- UDP-N-acetyl-3-(1-carboxyvinyl)-D-glucosamine => UDP-N-acetylmuramate. UDP-N-acetylmuramate + NAD+ <=> UDP-N-acetyl-3-(1-carboxyvinyl)-D-glucosamine + NADH + H+ (R03191, EC 1.3.1.98). Catalysed by UDP-N-acetylmuramate dehydrogenase: murB (SAMEA4384060_2133).
- UDP-N-acetylmuramate => UDP-N-acetylmuramoyl-L-alanine. ATP + UDP-N-acetylmuramate + L-Alanine <=> ADP + Orthophosphate + UDP-N-acetylmuramoyl-L-alanine (R03193, EC 6.3.2.8). Catalysed by UDP-N-acetylmuramate--alanine ligase: murC (SAMEA4384060_1219).
- UDP-N-acetylmuramoyl-L-alanine => UDP-N-acetylmuramoyl-L-alanyl-D-glutamate. ATP + UDP-N-acetylmuramoyl-L-alanine + D-Glutamate <=> ADP + Orthophosphate + UDP-N-acetylmuramoyl-L-alanyl-D-glutamate (R02783, EC 6.3.2.9). Catalysed by UDP-N-acetylmuramoylalanine--D-glutamate ligase: murD (SAMEA4384060_1772).
- UDP-N-acetylmuramoyl-L-alanyl-D-glutamate => UDP-N-acetylmuramoyl-L-alanyl-gamma-D-glutamyl-L-lysine. ATP + UDP-N-acetylmuramoyl-L-alanyl-D-glutamate + L-Lysine <=> ADP + Orthophosphate + UDP-N-acetylmuramoyl-L-alanyl-gamma-D-glutamyl-L-lysine (R02786, EC 6.3.2.7). Catalysed by UDP-N-acetylmuramoyl-L-alanyl-D-glutamate-L-lysine ligase: murE (SAMEA4384060_1942).
- UDP-N-acetylmuramoyl-L-alanyl-gamma-D-glutamyl-L-lysine + D-Alanyl-D-alanine => UDPMurNAc(oyl-L-Ala-D-gamma-Glu-L-Lys-D-Ala-D-Ala). ATP + UDP-N-acetylmuramoyl-L-alanyl-gamma-D-glutamyl-L-lysine + D-Alanyl-D-alanine <=> ADP + Orthophosphate + UDPMurNAc(oyl-L-Ala-D-gamma-Glu-L-Lys-D-Ala-D-Ala) (R04573, EC 6.3.2.10). Catalysed by UDP-N-acetylmuramoyl-tripeptide--D-alanyl-D-alanine ligase: murF_1 (SAMEA4384060_0198), murF_2 (SAMEA4384060_0960).
- UDPMurNAc(oyl-L-Ala-D-gamma-Glu-L-Lys-D-Ala-D-Ala) + di-trans,poly-cis-Undecaprenyl phosphate => MurAc(oyl-L-Ala-D-gamma-Glu-L-Lys-D-Ala-D-Ala)-diphospho-undecaprenol. UDPMurNAc(oyl-L-Ala-D-gamma-Glu-L-Lys-D-Ala-D-Ala) + di-trans,poly-cis-Undecaprenyl phosphate <=> UMP + MurAc(oyl-L-Ala-D-gamma-Glu-L-Lys-D-Ala-D-Ala)-diphospho-undecaprenol (R05629, EC 2.7.8.13). Catalysed by phospho-N-acetylmuramoyl-pentapeptide-transferase: mraY (SAMEA4384060_1773).
- MurAc(oyl-L-Ala-D-gamma-Glu-L-Lys-D-Ala-D-Ala)-diphospho-undecaprenol => Undecaprenyl-diphospho-N-acetylmuramoyl-(N-acetylglucosamine)-L-alanyl-gamma-D-glutamyl-L-lysyl-D-alanyl-D-alanine. MurAc(oyl-L-Ala-D-gamma-Glu-L-Lys-D-Ala-D-Ala)-diphospho-undecaprenol + UDP-N-acetyl-alpha-D-glucosamine <=> Undecaprenyl-diphospho-N-acetylmuramoyl-(N-acetylglucosamine)-L-alanyl-gamma-D-glutamyl-L-lysyl-D-alanyl-D-alanine + UDP (R05662, EC 2.4.1.227). Catalysed by UDP-N-acetylglucosamine--N-acetylmuramyl-(pentapeptide) pyrophosphoryl-undecaprenol N-acetylglucosamine transferase: murG (SAMEA4384060_1511).
- Undecaprenyl-diphospho-N-acetylmuramoyl-(N-acetylglucosamine)-L-alanyl-D-isoglutaminyl-L-lysyl-D-alanyl-D-alanine => Undecaprenyl-diphospho-N-acetylmuramoyl-(N-acetylglucosamine)-L-alanyl-D-isoglutaminyl-L-lysyl-(glycyl)-D-alanyl-D-alanine. Glycyl-tRNA(Gly) + Undecaprenyl-diphospho-N-acetylmuramoyl-(N-acetylglucosamine)-L-alanyl-D-isoglutaminyl-L-lysyl-D-alanyl-D-alanine <=> tRNA(Gly) + Undecaprenyl-diphospho-N-acetylmuramoyl-(N-acetylglucosamine)-L-alanyl-D-isoglutaminyl-L-lysyl-(glycyl)-D-alanyl-D-alanine (R08776, EC 2.3.2.16). Catalysed by peptidoglycan pentaglycine glycine transferase (the first glycine): fmhB (SAMEA4384060_0782).
- Undecaprenyl-diphospho-N-acetylmuramoyl-(N-acetylglucosamine)-L-alanyl-D-isoglutaminyl-L-lysyl-(glycyl)-D-alanyl-D-alanine => Undecaprenyl-diphospho-N-acetylmuramoyl-(N-acetylglucosamine)-L-alanyl-D-isoglutaminyl-L-lysyl-(glycyl)3-D-alanyl-D-alanine. 2 Glycyl-tRNA(Gly) + Undecaprenyl-diphospho-N-acetylmuramoyl-(N-acetylglucosamine)-L-alanyl-D-isoglutaminyl-L-lysyl-(glycyl)-D-alanyl-D-alanine <=> 2 tRNA(Gly) + Undecaprenyl-diphospho-N-acetylmuramoyl-(N-acetylglucosamine)-L-alanyl-D-isoglutaminyl-L-lysyl-(glycyl)3-D-alanyl-D-alanine (R08777, EC 2.3.2.17). Catalysed by peptidoglycan pentaglycine glycine transferase (the second and third glycine): femA_2 (SAMEA4384060_1557).
- Undecaprenyl-diphospho-N-acetylmuramoyl-(N-acetylglucosamine)-L-alanyl-D-isoglutaminyl-L-lysyl-(glycyl)3-D-alanyl-D-alanine => Undecaprenyl-diphospho-N-acetylmuramoyl-(N-acetylglucosamine)-L-alanyl-D-isoglutaminyl-L-lysyl-(glycyl)5-D-alanyl-D-alanine. 2 Glycyl-tRNA(Gly) + Undecaprenyl-diphospho-N-acetylmuramoyl-(N-acetylglucosamine)-L-alanyl-D-isoglutaminyl-L-lysyl-(glycyl)3-D-alanyl-D-alanine <=> 2 tRNA(Gly) + Undecaprenyl-diphospho-N-acetylmuramoyl-(N-acetylglucosamine)-L-alanyl-D-isoglutaminyl-L-lysyl-(glycyl)5-D-alanyl-D-alanine (R08778, EC 2.3.2.18). Catalysed by peptidoglycan pentaglycine glycine transferase (the fourth and fifth glycine): femB (SAMEA4384060_1556).
- UDP-N-acetylmuramoyl-L-alanyl-gamma-D-glutamyl-meso-2,6-diaminopimelate + D-Alanyl-D-alanine => UDP-N-acetylmuramoyl-L-alanyl-D-glutamyl-6-carboxy-L-lysyl-D-alanyl-D-alanine. ATP + UDP-N-acetylmuramoyl-L-alanyl-gamma-D-glutamyl-meso-2,6-diaminopimelate + D-Alanyl-D-alanine <=> ADP + Orthophosphate + UDP-N-acetylmuramoyl-L-alanyl-D-glutamyl-6-carboxy-L-lysyl-D-alanyl-D-alanine (R04617, EC 6.3.2.10). Catalysed by UDP-N-acetylmuramoyl-tripeptide--D-alanyl-D-alanine ligase: murF_1, murF_2.
- UDP-N-acetylmuramoyl-L-alanyl-D-glutamyl-6-carboxy-L-lysyl-D-alanyl-D-alanine + di-trans,poly-cis-Undecaprenyl phosphate => Undecaprenyl-diphospho-N-acetylmuramoyl-L-alanyl-D-glutamyl-meso-2,6-diaminopimeloyl-D-alanyl-D-alanine. UDP-N-acetylmuramoyl-L-alanyl-D-glutamyl-6-carboxy-L-lysyl-D-alanyl-D-alanine + di-trans,poly-cis-Undecaprenyl phosphate <=> UMP + Undecaprenyl-diphospho-N-acetylmuramoyl-L-alanyl-D-glutamyl-meso-2,6-diaminopimeloyl-D-alanyl-D-alanine (R05630, EC 2.7.8.13). Catalysed by phospho-N-acetylmuramoyl-pentapeptide-transferase: mraY.
- Undecaprenyl-diphospho-N-acetylmuramoyl-L-alanyl-D-glutamyl-meso-2,6-diaminopimeloyl-D-alanyl-D-alanine => Undecaprenyl-diphospho-N-acetylmuramoyl-(N-acetylglucosamine)-L-alanyl-D-glutamyl-meso-2,6-diaminopimeloyl-D-alanyl-D-alanine. Undecaprenyl-diphospho-N-acetylmuramoyl-L-alanyl-D-glutamyl-meso-2,6-diaminopimeloyl-D-alanyl-D-alanine + UDP-N-acetyl-alpha-D-glucosamine <=> Undecaprenyl-diphospho-N-acetylmuramoyl-(N-acetylglucosamine)-L-alanyl-D-glutamyl-meso-2,6-diaminopimeloyl-D-alanyl-D-alanine + UDP (R05032, EC 2.4.1.227). Catalysed by UDP-N-acetylglucosamine--N-acetylmuramyl-(pentapeptide) pyrophosphoryl-undecaprenol N-acetylglucosamine transferase: murG.
- UDP-N-acetyl-3-(1-carboxyvinyl)-D-glucosamine => UDP-N-acetylmuramate. UDP-N-acetylmuramate + NADP+ <=> UDP-N-acetyl-3-(1-carboxyvinyl)-D-glucosamine + NADPH + H+ (R03192, EC 1.3.1.98). Catalysed by UDP-N-acetylmuramate dehydrogenase: murB.
- D-Alanine <=> D-Alanyl-D-alanine. ATP + 2 D-Alanine <=> ADP + Orthophosphate + D-Alanyl-D-alanine (R01150, EC 6.3.2.4). Catalysed by D-alanine-D-alanine ligase: ddl (SAMEA4384060_0959).
- di-trans,poly-cis-Undecaprenol => di-trans,poly-cis-Undecaprenyl phosphate. ATP + di-trans,poly-cis-Undecaprenol <=> ADP + di-trans,poly-cis-Undecaprenyl phosphate (R05626, EC 2.7.1.66). Catalysed by undecaprenol kinase: dgk_1 (SAMEA4384060_1379).
- trans,trans-Farnesyl diphosphate => di-trans,poly-cis-Undecaprenyl diphosphate. trans,trans-Farnesyl diphosphate + 8 Isopentenyl diphosphate <=> di-trans,poly-cis-Undecaprenyl diphosphate + 8 Diphosphate (R06447, EC 2.5.1.31). Catalysed by undecaprenyl diphosphate synthase: uppS (SAMEA4384060_1676).
- di-trans,poly-cis-Undecaprenyl diphosphate => di-trans,poly-cis-Undecaprenyl phosphate. di-trans,poly-cis-Undecaprenyl diphosphate + H2O <=> di-trans,poly-cis-Undecaprenyl phosphate + Orthophosphate (R05627, EC 3.6.1.27). Catalysed by undecaprenyl-diphosphatase: bacA (SAMEA4384060_2192); undecaprenyl-diphosphatase: ybjG (SAMEA4384060_1512).

## Other genes on the map
- ftsW (SAMEA4384060_1825): putative cell division protein [K03588; EC 2.4.99.28]
- mgt (SAMEA4384060_1075): monofunctional glycosyltransferase [K04478; EC 2.4.99.28]
- pbp2 (SAMEA4384060_1487): penicillin-binding protein 1A [K05366; EC 2.4.99.28, 3.4.16.4]
- rodA (SAMEA4384060_0958): peptidoglycan glycosyltransferase [K05837; EC 2.4.99.28]
- pbp4_1 (SAMEA4384060_0035): serine-type D-Ala-D-Ala carboxypeptidase (penicillin-binding protein 5/6) [K07258; EC 3.4.16.4]
- pbp4_2 (SAMEA4384060_2228): serine-type D-Ala-D-Ala carboxypeptidase (penicillin-binding protein 5/6) [K07258; EC 3.4.16.4]
- SAMEA4384060_0896: D-alanyl-D-alanine carboxypeptidase [K07260; EC 3.4.17.14]
- sgtA (SAMEA4384060_1228): monofunctional glycosyltransferase [K12551; EC 2.4.99.28]
- pbpA (SAMEA4384060_1774): penicillin-binding protein 1 [K12552; EC 3.4.-.-]
- pbpF (SAMEA4384060_1396): penicillin-binding protein 3 [K12553; EC 3.4.-.-]
